RNA processing > RNA 3'-end processing > mRNA polyadenylation > Cleavage Factor I (CF-Im) complex
Anthoceros agrestis, MapMan bin assignment (PLAZA 5.0)

Identifier: 16.3.1.4
Parent bin: RNA processing > RNA 3'-end processing > mRNA polyadenylation
Child terms with annotated genes: RNA processing > RNA 3'-end processing > mRNA polyadenylation > Cleavage Factor I (CF-Im) complex > component CPFS5/CFIm25 (2); RNA processing > RNA 3'-end processing > mRNA polyadenylation > Cleavage Factor I (CF-Im) complex > component CPFS6/CFIm68 (1)

RNA processing > RNA 3'-end processing > mRNA polyadenylation > Cleavage Factor I (CF-Im) complex > component CPFS5/CFIm25 (2):
- AagrBONN_evm.TU.Sc2ySwM_228.2119
- AagrBONN_evm.TU.Sc2ySwM_117.619

RNA processing > RNA 3'-end processing > mRNA polyadenylation > Cleavage Factor I (CF-Im) complex > component CPFS6/CFIm68 (1):
AagrBONN_evm.TU.Sc2ySwM_344.2179
